Pathway: Vancomycin resistance - Paraclostridium bifermentans
KEGG pathway pbif01502
Organism: Paraclostridium bifermentans (Prokaryotes > Bacteria > Clostridia > Paraclostridium)
Derived from the reference map by orthology, which does not show that the pathway is active here.
Only part of this genome's gene assignments is listed here.
Class: Human Diseases > Drug resistance: antimicrobial

[Interactions and regulation (reference wiring, genes placed by orthology)]
- Vancomycin is linked to KXZ80_10410 [vanSB] (relation type not given).

[Genes]
- mraY (KXZ80_13160): phospho-N-acetylmuramoyl-pentapeptide-transferase [K01000; EC 2.7.8.13]
- alr (KXZ80_01245): alanine racemase [K01775; EC 5.1.1.1]
- alr (KXZ80_08915): alanine racemase [K01775; EC 5.1.1.1]
- KXZ80_10705: D-alanine--D-alanine ligase [K01921; EC 6.3.2.4]
- KXZ80_15420: D-alanine--D-alanine ligase [K01921; EC 6.3.2.4]
- KXZ80_13165: UDP-N-acetylmuramoyl-tripeptide--D-alanyl-D-alanine ligase [K01929; EC 6.3.2.10]
- murG (KXZ80_13145): undecaprenyldiphospho-muramoylpentapeptide beta-N-acetylglucosaminyltransferase [K02563; EC 2.4.1.227]
- KXZ80_00930: M15 family metallopeptidase [K07260; EC 3.4.17.14]
- KXZ80_17415: M15 family metallopeptidase [K07260; EC 3.4.17.14]
- KXZ80_10410: two-component sensor histidine kinase [K18345; EC 2.7.13.3]
